Glycolysis in Paraburkholderia ginsengisoli

Class: Carbohydrate degradation. Proteins placed by automatic annotation (unreviewed entries).

Sub-pathway: D-glyceraldehyde 3-phosphate and glycerone phosphate from D-glucose
Step 2 of 4: glucose-6-phosphate isomerase (EC 5.3.1.9). Genes: pgi (I6I06_04430, A0A7T4T9X2)
  alpha-D-glucose 6-phosphate = beta-D-fructose 6-phosphate [RHEA:11816]
Step 4 of 4: fructose-bisphosphate aldolase (EC 4.1.2.13). Genes: I6I06_15035 (A0A7T4N1L8), I6I06_22980 (A0A7T4N5Q5), I6I06_22515 (A0A7T4N9H9)
  beta-D-fructose 1,6-bisphosphate = D-glyceraldehyde 3-phosphate + dihydroxyacetone phosphate [RHEA:14729]

Sub-pathway: D-glyceraldehyde 3-phosphate from glycerone phosphate
Step 1 of 1: triose-phosphate isomerase (EC 5.3.1.1). Genes: tpiA (I6I06_06800, A0A7T4T9V2)
  D-glyceraldehyde 3-phosphate = dihydroxyacetone phosphate [RHEA:18585]

Sub-pathway: pyruvate from D-glyceraldehyde 3-phosphate
Step 2 of 5: phosphoglycerate kinase (EC 2.7.2.3). Genes: pgk (I6I06_15025, A0A7T4N1L5)
  (2R)-3-phosphoglycerate + ATP = (2R)-3-phospho-glyceroyl phosphate + ADP [RHEA:14801]
Step 3 of 5: phosphoglycerate mutase (2,3-diphosphoglycerate-dependent) (EC 5.4.2.11); phosphoglycerate mutase (2,3-diphosphoglycerate-independent) (EC 5.4.2.12). Genes: gpmA (I6I06_10045, A0A7T4MZU9)
  (2R)-2-phosphoglycerate = (2R)-3-phosphoglycerate [RHEA:15901]
Step 4 of 5: phosphopyruvate hydratase (EC 4.2.1.11). Genes: eno (I6I06_01725, A0A7T4T911)
  (2R)-2-phosphoglycerate = phosphoenolpyruvate + H2O [RHEA:10164]
Step 5 of 5: pyruvate kinase (EC 2.7.1.40). Genes: pyk (I6I06_15030, A0A7T4N1M5)
  pyruvate + ATP = phosphoenolpyruvate + ADP + H(+) [RHEA:18157]
